A KEGG organism pathway
Organism: Polaribacter sp. Q13 (Prokaryotes > Bacteria > Bacteroidota > Polaribacter)
Genes are placed on KEGG's reference pathway by orthology. The organism may not use every step.

Reactions
- 3-Hydroxy-3-(4-methylpent-3-en-1-yl)glutaryl-CoA => 7-Methyl-3-oxo-6-octenoyl-CoA. 3-Hydroxy-3-(4-methylpent-3-en-1-yl)glutaryl-CoA <=> 7-Methyl-3-oxo-6-octenoyl-CoA + Acetate (R08090, EC 4.1.3.4). Catalysed by hydroxymethylglutaryl-CoA lyase: JOP69_00855.
- 7-Methyl-3-oxo-6-octenoyl-CoA => 5-Methylhex-4-enoyl-CoA. 7-Methyl-3-oxo-6-octenoyl-CoA + CoA <=> 5-Methylhex-4-enoyl-CoA + Acetyl-CoA (R08091, EC 2.3.1.16). Catalysed by acetyl-CoA acyltransferase: JOP69_08430.
- 5-Methyl-3-oxo-4-hexenoyl-CoA => 3-Methylcrotonyl-CoA. 5-Methyl-3-oxo-4-hexenoyl-CoA + CoA <=> 3-Methylcrotonyl-CoA + Acetyl-CoA (R08095, EC 2.3.1.16). Catalysed by acetyl-CoA acyltransferase: JOP69_08430.

Other genes on the map
- JOP69_17835: 3-hydroxyacyl-CoA dehydrogenase [K00074; EC 1.1.1.157]

The pathway described above: Pinene, camphor and geraniol degradation - Polaribacter sp. Q13
KEGG pathway polq00907
Class: Metabolism > Metabolism of terpenoids and polyketides
